Metabolism and regulation

Organism: Ostreococcus lucimarinus
Source: Plant Reactome R-OLU-2744345; GO: metabolic process (GO:0008152)

Inferred computationally, by protein orthology, from the curated rice pathway; names of forms and residue numbers follow that pathway's proteins.

Sub-pathways:
- Generation of precursor metabolites and energy
- Amino acid metabolism
- Amine and polyamine biosynthesis
- Carbohydrate metabolism
- Cofactor biosyntheses
- Detoxification
- Hormone signaling, transport, and metabolism
- Secondary metabolism
- Fatty acid and lipid metabolism
- Inorganic nutrients metabolism
- Nucleotide metabolism
- Photorespiration

Genes (sub-pathways included) (243): ADHX, CBL1, CMK, CMS, CSD1, ClpR2, DXR, DXS, DlsT, GSC2, GSH1, GSR1, Ggh, HDS, His8, IDS, IpdH, MCS, NRAMP1, OASTL1, OSTLU_1184, OSTLU_12559, OSTLU_12567, OSTLU_12616, OSTLU_13156, OSTLU_13229, OSTLU_13493, OSTLU_13638, OSTLU_13796, OSTLU_13980, OSTLU_14357, OSTLU_14537, OSTLU_15350, OSTLU_16284, OSTLU_16384, OSTLU_16515, OSTLU_16744, OSTLU_17414, OSTLU_17428, OSTLU_17535, OSTLU_17763, OSTLU_1828, OSTLU_18322, OSTLU_1854, OSTLU_18582, OSTLU_18701, OSTLU_18839, OSTLU_19153, OSTLU_19841, OSTLU_19853, OSTLU_200, OSTLU_2171, OSTLU_24150, OSTLU_24166, OSTLU_24461, OSTLU_24535, OSTLU_24671, OSTLU_24902, OSTLU_24989, OSTLU_25840, OSTLU_26221, OSTLU_26241, OSTLU_26284, OSTLU_26614, OSTLU_26674, OSTLU_26919, OSTLU_27143, OSTLU_27381, OSTLU_27455, OSTLU_27674, OSTLU_28143, OSTLU_28400, OSTLU_28436, OSTLU_28493, OSTLU_28523, OSTLU_28710, OSTLU_28757, OSTLU_28808, OSTLU_28845, OSTLU_28856, OSTLU_29150, OSTLU_29210, OSTLU_29288, OSTLU_29304, OSTLU_29554, OSTLU_29766, OSTLU_29907, OSTLU_29911, OSTLU_29930, OSTLU_30353, OSTLU_30392, OSTLU_30412, OSTLU_30421, OSTLU_30486, OSTLU_30575, OSTLU_30710, OSTLU_30910, OSTLU_30915, OSTLU_31034, OSTLU_31076, OSTLU_31103, OSTLU_31131, OSTLU_31144, OSTLU_31320, OSTLU_31367, OSTLU_31397, OSTLU_31592, OSTLU_31597, OSTLU_31602, OSTLU_31726, OSTLU_32069, OSTLU_32100, OSTLU_32105, OSTLU_32358, OSTLU_32481, OSTLU_32688, OSTLU_32744, OSTLU_3295, OSTLU_33041, OSTLU_33121, OSTLU_33128, OSTLU_33376, OSTLU_33475, OSTLU_33729, OSTLU_33820, OSTLU_33946, OSTLU_34113, OSTLU_34354, OSTLU_34640, OSTLU_34724, OSTLU_34856, OSTLU_35160, OSTLU_3520, OSTLU_35464, OSTLU_3554, OSTLU_35743, OSTLU_35780, OSTLU_35855, OSTLU_3605, OSTLU_36109, OSTLU_36521, OSTLU_37018, OSTLU_37471, OSTLU_37603, OSTLU_37938, OSTLU_37993, OSTLU_38033, OSTLU_38080, OSTLU_38679, OSTLU_38791, OSTLU_38852, OSTLU_39077, OSTLU_39182, OSTLU_39224, OSTLU_39392, OSTLU_39943, OSTLU_40076, OSTLU_40144, OSTLU_40166, OSTLU_40179, OSTLU_40454, OSTLU_40458, OSTLU_40498, OSTLU_40572, OSTLU_40586, OSTLU_40785, OSTLU_40817, OSTLU_40915, OSTLU_41053, OSTLU_41260, OSTLU_41282, OSTLU_41777, OSTLU_41853, OSTLU_4189, OSTLU_41998, OSTLU_42060, OSTLU_42209, OSTLU_42345, OSTLU_42872, OSTLU_42958, OSTLU_43177, OSTLU_43363, OSTLU_43450, OSTLU_43599, OSTLU_43602, OSTLU_43750, OSTLU_43800, OSTLU_43806, OSTLU_43847, OSTLU_43938, OSTLU_44053, OSTLU_44504, OSTLU_45116, OSTLU_45141, OSTLU_45194, OSTLU_45212, OSTLU_45404, OSTLU_45513, OSTLU_4642, OSTLU_46735, OSTLU_46799, OSTLU_47517, OSTLU_47864, OSTLU_49109, OSTLU_49170, OSTLU_49215, OSTLU_49296, OSTLU_49484, OSTLU_49676, OSTLU_49880, OSTLU_50750, OSTLU_51081, OSTLU_51241, OSTLU_51596, OSTLU_51690, OSTLU_51965, OSTLU_52011, OSTLU_52106, OSTLU_5256, OSTLU_5668, OSTLU_591, OSTLU_597, OSTLU_6184, OSTLU_6266, OSTLU_6627, OSTLU_8530, OSTLU_86397, OSTLU_86646, OSTLU_87441, OSTLU_87709, OSTLU_87976, OSTLU_89248, OSTLU_89572, OSTLU_991, PYR1S, PYR2, PanB, SAT1, SPD1, SgpL, TRPG, VDR1, sodA
Oryza sativa Japonica Group genes: RBOHE, RBOHF